AMP biosynthesis via salvage pathway in Haloglomus irregulare

Class: Purine metabolism. Proteins placed by automatic annotation (unreviewed entries).

Sub-pathway: AMP from ADP
Step 1 of 1: adenylate kinase (EC 2.7.4.3). Genes: adk (DP107_06450, A0A554NB62)
  AMP + ATP = 2 ADP [RHEA:12973]
